MapMan bin: Protein biosynthesis > organelle machinery > mitochondrial ribosome > large ribosomal subunit proteome > component mtRPL27
Species: Ceratophyllum demersum
Database: MapMan bin assignment (PLAZA 5.0)
Identifier: 17.7.1.1.24
Parent bin: Protein biosynthesis > organelle machinery > mitochondrial ribosome > large ribosomal subunit proteome

Genes assigned to this bin (1):
- CDE04G3362
